Glucan Metabolism in Nitrospirillum amazonense CBAmc CBAmC
Subsystem of EMBL GEMs Nitrospirillum amazonense CBAmc CBAmC, a genome-scale metabolic model of Nitrospirillum amazonense CBAmc CBAmC. It holds 5 reactions and 3 genes.
The model file names no subsystems; reactions are grouped by the subsystem or pathway that their identifiers have in BiGG, VMH, KEGG or MetaCyc, so a group may be only a fragment of its pathway.

- 3 H2O + Beta-1,3/1,4-glucan (Barley, n=4, Glc beta1->3,4 Glc) => 4 D-Glucose in the cytosol. Glucan hydrolysis by beta-1,4- and beta-1,3 glucosidase, encoded by WP_088875221.1 or WP_088875510.1.
- 5 H2O + Beta-1,3/1,4-glucan (Barley, n=6, Glc beta1->3,4 Glc) => 6 D-Glucose in the cytosol. Glucan hydrolysis by beta-1,4- and beta-1,3 glucosidase, encoded by WP_088875221.1 or WP_088875510.1.
- 249 H2O + Beta-1,3/1,4-glucan (Barley, n=1500, Glc beta1->3,4 Glc) => 250 Beta-1,3/1,4-glucan (Barley, n=6, Glc beta1->3,4 Glc) in the extracellular space. Glucan hydrolysis by beta-1,4- and beta-1,3 glucosidase, encoded by WP_088875762.1.
- 309 H2O + Beta-1,3/1,4-glucan (Barley, n=1500, Glc beta1->3,4 Glc) => 180 Beta-1,3/1,4-glucan (Barley, n=4, Glc beta1->3,4 Glc) + 130 Beta-1,3/1,4-glucan (Barley, n=6, Glc beta1->3,4 Glc) in the extracellular space. Glucan hydrolysis by beta-1,4- and beta-1,3 glucosidase, encoded by WP_088875762.1.
- 374 H2O + Beta-1,3/1,4-glucan (Barley, n=1500, Glc beta1->3,4 Glc) => 375 Beta-1,3/1,4-glucan (Barley, n=4, Glc beta1->3,4 Glc) in the extracellular space. Glucan hydrolysis by beta-1,4- and beta-1,3 glucosidase, encoded by WP_088875762.1.

Genes: WP_088875221.1, WP_088875510.1, WP_088875762.1